Nucleotide Salvage Pathway in Bizionia argentinensis JUB59
Subsystem of EMBL GEMs Bizionia argentinensis JUB59, a genome-scale metabolic model of Bizionia argentinensis JUB59. It holds 79 reactions and 45 genes.
The model file names no subsystems; reactions are grouped by the subsystem or pathway that their identifiers have in BiGG, VMH, KEGG or MetaCyc, so a group may be only a fragment of its pathway.

reaction | equation | compartment | EC | gene rule | PMID
ADK1: Adenylate kinase | AMP + ATP ⇌ 2 ADP | cytosol | 2.7.4.3 | WP_008635983.1 | -
ADK3: Adentylate kinase (GTP) | AMP + GTP ⇌ ADP + GDP | cytosol | 2.7.4.4 | WP_008635983.1 or WP_008639711.1 | -
AP4AS: Ap4A synthetase | 2 ATP + H+ → P1,P4-Bis(5'-adenosyl) tetraphosphate + Diphosphate | cytosol | 2.7.7 | WP_008635879.1 | -
AP4AH: Ap4A hydrolase | P1,P4-Bis(5'-adenosyl) tetraphosphate + H2O → 2 ADP + 2 H+ | cytosol | 3.6.1.41 | - | -
ATPHs: ATP amine hydrolysis (spontaneous) | ATP + H+ + H2O → ITP + Ammonium | cytosol | 3.5.4.18 | none (spontaneous) | -
ADK4: Adentylate kinase (ITP) | AMP + ITP ⇌ ADP + IDP | cytosol | - | WP_008635983.1 | -
NTP10: Nucleoside-triphosphatase (ITP) | H2O + ITP → H+ + IDP + Phosphate | cytosol | 3.6.1.5 | WP_008637052.1 | -
NTPP9: Nucleoside triphosphate pyrophosphorylase (itp) | H2O + ITP → H+ + IMP + Diphosphate | cytosol | 3.6.1.8 | WP_008636216.1 | -
NTD11: 5'-nucleotidase (IMP) | H2O + IMP → Inosine + Phosphate | cytosol | 3.1.3.5 | WP_008634166.1 | -
PUNP5: Purine-nucleoside phosphorylase (Inosine) | Inosine + Phosphate ⇌ Hypoxanthine + Alpha-D-Ribose 1-phosphate | cytosol | 2.4.2.15 | WP_008637315.1 or WP_008639263.1 | -
PUNP6: Purine-nucleoside phosphorylase (Deoxyinosine) | Deoxyinosine + Phosphate ⇌ 2-Deoxy-D-ribose 1-phosphate + Hypoxanthine | cytosol | 2.4.2.4 | WP_008637315.1 or WP_008639263.1 | -
DURIPP: Deoxyuridine phosphorylase | Deoxyuridine + Phosphate ⇌ 2-Deoxy-D-ribose 1-phosphate + Uracil | cytosol | 2.4.2.4 | WP_008637315.1 | -
PUNP2: Purine-nucleoside phosphorylase (Deoxyadenosine) | Deoxyadenosine + Phosphate ⇌ 2-Deoxy-D-ribose 1-phosphate + Adenine | cytosol | 2.4.2.1 | WP_008637315.1 or WP_008639263.1 | -
PUNP4: Purine-nucleoside phosphorylase (Deoxyguanosine) | Deoxyguanosine + Phosphate ⇌ 2-Deoxy-D-ribose 1-phosphate + Guanine | cytosol | 2.4.2.4 | WP_008637315.1 or WP_008639263.1 | -
TMDPP: Thymidine phosphorylase | Phosphate + Thymidine ⇌ 2-Deoxy-D-ribose 1-phosphate + Thymine | cytosol | 2.4.2.4 | - | -
PUNP3: Purine-nucleoside phosphorylase (Guanosine) | Guanosine + Phosphate ⇌ Guanine + Alpha-D-Ribose 1-phosphate | cytosol | 2.4.2.15 | WP_008637315.1 or WP_008639263.1 | -
PUNP1: Purine-nucleoside phosphorylase (Adenosine) | Adenosine + Phosphate ⇌ Adenine + Alpha-D-Ribose 1-phosphate | cytosol | 2.4.2.1 | WP_008637315.1 or WP_008639263.1 | -
ADD: Adenine deaminase | Adenine + H+ + H2O → Hypoxanthine + Ammonium | cytosol | 3.5.4.2 | WP_008634683.1 or WP_008638854.1 | -
PUNP7: Purine-nucleoside phosphorylase (Xanthosine) | Phosphate + Xanthosine ⇌ Alpha-D-Ribose 1-phosphate + Xanthine | cytosol | 2.4.2.1 | WP_008637315.1 or WP_008639263.1 | -
XPPT: Xanthine phosphoribosyltransferase | 5-Phospho-alpha-D-ribose 1-diphosphate + Xanthine → Diphosphate + Xanthosine 5'-phosphate | cytosol | 2.4.2.8 | - | -
NTD10: 5'-nucleotidase (XMP) | H2O + Xanthosine 5'-phosphate → Phosphate + Xanthosine | cytosol | 3.1.3.5 | WP_008634166.1 or WP_008639221.1 | -
UPPRT: Uracil phosphoribosyltransferase | 5-Phospho-alpha-D-ribose 1-diphosphate + Uracil → Diphosphate + UMP | cytosol | 2.4.2.9 | WP_008638024.1 or WP_008638501.1 or WP_008639143.1 | -
NTD2: 5'-nucleotidase (UMP) | H2O + UMP → Phosphate + Uridine | cytosol | 3.1.3.5 | WP_008634166.1 or WP_008635850.1 or WP_008639221.1 | -
URIK1: Uridine kinase  ATPUridine | ATP + Uridine → ADP + H+ + UMP | cytosol | 2.7.1.48 | WP_008635423.1 | -
UMPK: UMP kinase | ATP + UMP ⇌ ADP + UDP | cytosol | 2.7.4.4 | WP_008636718.1 or WP_008638519.1 or WP_008639525.1 | -
URIK2: Uridine kinase (GTP:Uridine) | GTP + Uridine → GDP + H+ + UMP | cytosol | 2.7.1.48 | WP_008635423.1 | -
CSND: Cytosine deaminase | Cytosine + H+ + H2O → Ammonium + Uracil | cytosol | 3.5.4.1 | WP_008639017.1 or WP_040288091.1 | -
CYTK1: Cytidylate kinase (CMP) | ATP + CMP ⇌ ADP + CDP | cytosol | 2.7.4.25 | WP_008638519.1 or WP_008639525.1 | -
NDPK3: Nucleoside-diphosphate kinase (ATP:CDP) | ATP + CDP ⇌ ADP + CTP | cytosol | 2.7.4.6 | WP_008635703.1 | -
NTP5: Nucleoside-triphosphatase (CTP) | CTP + H2O → CDP + H+ + Phosphate | cytosol | 3.6.1.5 | WP_008637052.1 | -
PYK4: Pyruvate kinase(4) | CDP + H+ + Phosphoenolpyruvate → CTP + Pyruvate | cytosol | 2.7.1.40 | WP_008637729.1 | -
RNDR3: Ribonucleoside-diphosphate reductase (CDP) | CDP + Reduced thioredoxin → DCDP + H2O + Oxidized thioredoxin | cytosol | 1.17.4.1 | WP_008639686.1 or WP_040288646.1 | -
CYTK2: Cytidylate kinase (dCMP) | ATP + DCMP ⇌ ADP + DCDP | cytosol | 2.7.4.25 | WP_008638519.1 | -
NDPK7: Nucleoside-diphosphate kinase (ATP:dCDP) | ATP + DCDP ⇌ ADP + DCTP | cytosol | 2.7.4.6 | WP_008635703.1 | -
DADK: Deoxyadenylate kinase | ATP + DAMP ⇌ ADP + DADP | cytosol | 2.7.4.3 | WP_008635983.1 or WP_008638206.1 | -
NDPK8: Nucleoside-diphosphate kinase (ATP:dADP) | ATP + DADP ⇌ ADP + DATP | cytosol | 2.7.4.6 | WP_008635703.1 | -
DATPHs: DATP amine hydrolysis (spontaneous) | DATP + H+ + H2O → DITP + Ammonium | cytosol | - | none (spontaneous) | -
NTPP10: Nucleoside triphosphate pyrophosphorylase (ditp) | DITP + H2O → DIMP + H+ + Diphosphate | cytosol | 3.6.1.66 | WP_008636216.1 | -
NTD12: 5'-nucleotidase (dIMP) | DIMP + H2O → Deoxyinosine + Phosphate | cytosol | - | - | -
DGUNC: Diguanylate cyclase | 2 GTP → 2 Diphosphate + Cyclic diguanosine monophosphate | cytosol | - | WP_008634862.1 or WP_008635010.1 or WP_008638170.1 or WP_008639003.1 or WP_008639261.1 or WP_008639374.1 or WP_008639517.1 | -
GTPHs: GTP amine hydrolysis (spontaneous) | GTP + H+ + H2O → Ammonium + XTP | cytosol | - | none (spontaneous) | -
NTPP11: Nucleoside triphosphate pyrophosphorylase (xtp) | H2O + XTP → H+ + Diphosphate + Xanthosine 5'-phosphate | cytosol | 3.6.1.66 | WP_008636216.1 | -
LDGUNPD: Linear diguanylate phosphodiesterase | H2O + 5-Phosphoguanylyl(3->5)guanosine → 2 GMP + H+ | cytosol | - | - | -
GK1: Guanylate kinase (GMP:ATP) | ATP + GMP ⇌ ADP + GDP | cytosol | 2.7.4.8 | WP_008639711.1 | -
NTD9: 5'-nucleotidase (GMP) | GMP + H2O → Guanosine + Phosphate | cytosol | 3.1.3.5 | WP_008634166.1 or WP_008639221.1 | -
NDPK1: Nucleoside-diphosphate kinase (ATP:GDP) | ATP + GDP ⇌ ADP + GTP | cytosol | 2.7.4.6 | WP_008635703.1 | -
NDPK2: Nucleoside-diphosphate kinase (ATP:UDP) | ATP + UDP ⇌ ADP + UTP | cytosol | 2.7.4.6 | WP_008635703.1 | -
NNATr: Nicotinate-nucleotide adenylyltransferase | ATP + H+ + Nicotinate D-ribonucleotide ⇌ Deamino-NAD+ + Diphosphate | cytosol | 2.7.7.18 | WP_008639668.1 | -
NTD3: 5'-nucleotidase (dCMP) | DCMP + H2O → Deoxycytidine + Phosphate | cytosol | 3.1.3.89 | WP_008639221.1 | -
DCYTD: Deoxycytidine deaminase | Deoxycytidine + H+ + H2O → Deoxyuridine + Ammonium | cytosol | 3.5.4.5 | WP_008635036.1 | -
DURIK1: Deoxyuridine kinase (ATP:Deoxyuridine) | ATP + Deoxyuridine → ADP + DUMP + H+ | cytosol | 2.7.1.21 | WP_008637754.1 | -
NTD1: 5'-nucleotidase (dUMP) | DUMP + H2O → Deoxyuridine + Phosphate | cytosol | 3.1.3.89 | WP_008635850.1 or WP_008639221.1 | -
TMDS: Thymidylate synthase | DUMP + 5,10-Methylenetetrahydrofolate → 7,8-Dihydrofolate + DTMP | cytosol | 2.1.1.45 | WP_008635723.1 or WP_008637168.1 or WP_008638969.1 | -
DTMPK: DTMP kinase | ATP + DTMP ⇌ ADP + DTDP | cytosol | 2.7.4.9 | - | -
NDPK4: Nucleoside-diphosphate kinase (ATP:dTDP) | ATP + DTDP ⇌ ADP + DTTP | cytosol | 2.7.4.6 | WP_008635703.1 | -
NTD5: 5'-nucleotidase (dTMP) | DTMP + H2O → Phosphate + Thymidine | cytosol | 3.1.3.89 | WP_008635850.1 or WP_008639221.1 | -
TMDK1: Thymidine kinase (ATP:thymidine) | ATP + Thymidine → ADP + DTMP + H+ | cytosol | 2.7.1.21 | WP_008637754.1 | -
URIDK2r: Uridylate kinase (dUMP) | ATP + DUMP ⇌ ADP + DUDP | cytosol | 2.7.4.9 | WP_008636718.1 or WP_008638519.1 | -
NDPK6: Nucleoside-diphosphate kinase (ATP:dUDP) | ATP + DUDP ⇌ ADP + DUTP | cytosol | 2.7.4.6 | WP_008635703.1 | -
DUTPDP: DUTP diphosphatase | DUTP + H2O → DUMP + H+ + Diphosphate | cytosol | 3.6.1.23 | WP_008637925.1 | -
NTD4: 5'-nucleotidase (CMP) | CMP + H2O → Cytidine + Phosphate | cytosol | 3.1.3.91 | WP_008634166.1 or WP_008637293.1 or WP_008639221.1 | -
CYTD: Cytidine deaminase | Cytidine + H+ + H2O → Ammonium + Uridine | cytosol | 3.5.4.5 | WP_008635036.1 | -
CYTDK1: ATP:cytidine 5'-phosphotransferase | ATP + Cytidine → ADP + CMP + H+ | cytosol | 2.7.1.48 | WP_008635423.1 | -
CYTDK2: Cytidine kinase (GTP) | Cytidine + GTP → CMP + GDP + H+ | cytosol | 2.7.1.48 | WP_008635423.1 | -
NTD6: 5'-nucleotidase (dAMP) | DAMP + H2O → Deoxyadenosine + Phosphate | cytosol | 3.1.3.89 | WP_008639221.1 | -
NTD7: 5'-nucleotidase (AMP) | AMP + H2O → Adenosine + Phosphate | cytosol | 3.1.3.5 | WP_008634166.1 or WP_008637293.1 or WP_008639221.1 | -
ADNK1: Adenosine kinase | Adenosine + ATP → ADP + AMP + H+ | cytosol | 2.7.1.74 | WP_008635983.1 or WP_008637103.1 or WP_008637728.1 | -
NTP3: Nucleoside-triphosphatase (GTP) | GTP + H2O → GDP + H+ + Phosphate | cytosol | 3.6.5.6 | WP_008637052.1 | -
NTPP2: Nucleoside triphosphate pyrophosphorylase (gtp) | GTP + H2O → GMP + H+ + Diphosphate | cytosol | 3.6.1.8 | WP_008634893.1 | -
PYK2: Pyruvate kinase(2) | H+ + Phosphoenolpyruvate + UDP → Pyruvate + UTP | cytosol | 2.7.1.40 | WP_008637729.1 | -
PYK3: Pyruvate kinase(3) | GDP + H+ + Phosphoenolpyruvate → GTP + Pyruvate | cytosol | 2.7.1.40 | WP_008637729.1 | -
RNDR1: Ribonucleoside-diphosphate reductase (ADP) | ADP + Reduced thioredoxin → DADP + H2O + Oxidized thioredoxin | cytosol | 1.17.4.1 | WP_008639686.1 or WP_040288646.1 | -
RNDR2: Ribonucleoside-diphosphate reductase (GDP) | GDP + Reduced thioredoxin → DGDP + H2O + Oxidized thioredoxin | cytosol | 1.17.4.1 | WP_008639686.1 or WP_040288646.1 | -
DGK1: Deoxyguanylate kinase (dGMP:ATP) | ATP + DGMP ⇌ ADP + DGDP | cytosol | 2.7.4.8 | WP_008639711.1 | -
NDPK5: Nucleoside-diphosphate kinase (ATP:dGDP) | ATP + DGDP ⇌ ADP + DGTP | cytosol | 2.7.4.6 | WP_008635703.1 | -
NTPP1: Nucleoside triphosphate pyrophosphorylase (dgtp) | DGTP + H2O → DGMP + H+ + Diphosphate | cytosol | 3.6.1.19 | WP_008634893.1 | -
NTD8: 5'-nucleotidase (dGMP) | DGMP + H2O → Deoxyguanosine + Phosphate | cytosol | 3.1.3.89 | WP_008639221.1 | -
NTPTP1: Nucleoside triphosphate tripolyhydrolase | DGTP + H2O → Deoxyguanosine + Inorganic triphosphate | cytosol | 3.1.5.1 | WP_008636714.1 | -
RNDR4: Ribonucleoside-diphosphate reductase (UDP) | Reduced thioredoxin + UDP → DUDP + H2O + Oxidized thioredoxin | cytosol | 1.17.4.1 | WP_008639686.1 or WP_040288646.1 | -

Genes: WP_008634683.1, WP_008638854.1, WP_008635983.1, WP_008639711.1, WP_008637103.1, WP_008637728.1, WP_008635879.1, WP_008639017.1, WP_040288091.1, WP_008635036.1, WP_008635423.1, WP_008638519.1, WP_008639525.1, WP_008638206.1, WP_008634862.1, WP_008635010.1, WP_008638170.1, WP_008639003.1, WP_008639261.1, WP_008639374.1, WP_008639517.1, WP_008637754.1, WP_008637315.1, WP_008637925.1, WP_008635703.1, WP_008639668.1, WP_008635850.1, WP_008639221.1, WP_008634166.1, WP_008637293.1, WP_008637052.1, WP_008634893.1, WP_008636216.1, WP_008636714.1, WP_008639263.1, WP_008637729.1, WP_008639686.1, WP_040288646.1, WP_008635723.1, WP_008637168.1, WP_008638969.1, WP_008636718.1, WP_008638024.1, WP_008638501.1, WP_008639143.1